Isopentenyl diphosphate biosynthesis via DXP pathway in Natronincola peptidivorans

Class: Isoprenoid biosynthesis. Proteins placed by automatic annotation (unreviewed entries).

Sub-pathway: isopentenyl diphosphate from 1-deoxy-D-xylulose 5-phosphate
Step 1 of 6: 1-deoxy-D-xylulose-5-phosphate reductoisomerase (EC 1.1.1.267). Genes: dxr (SAMN05660297_00230, A0A1H9YH92)
  2-C-methyl-D-erythritol 4-phosphate + NADP(+) = 1-deoxy-D-xylulose 5-phosphate + NADPH + H(+) [RHEA:13717]
Step 2 of 6: 2-C-methyl-D-erythritol 4-phosphate cytidylyltransferase (EC 2.7.7.60). Genes: ispD (SAMN05660297_03302, A0A1I0GNW2)
  2-C-methyl-D-erythritol 4-phosphate + CTP + H(+) = 4-CDP-2-C-methyl-D-erythritol + diphosphate [RHEA:13429]
Step 3 of 6: 4-(cytidine 5'-diphospho)-2-C-methyl-D-erythritol kinase (EC 2.7.1.148). Genes: ispE (SAMN05660297_00964, A0A1I0AK06)
  4-CDP-2-C-methyl-D-erythritol + ATP = 4-CDP-2-C-methyl-D-erythritol 2-phosphate + ADP + H(+) [RHEA:18437]
Step 4 of 6: 2-C-methyl-D-erythritol 2,4-cyclodiphosphate synthase (EC 4.6.1.12). Genes: ispF (SAMN05660297_03303, A0A1I0GNX7)
  4-CDP-2-C-methyl-D-erythritol 2-phosphate = 2-C-methyl-D-erythritol 2,4-cyclic diphosphate + CMP [RHEA:23864]
Step 5 of 6: (E)-4-hydroxy-3-methylbut-2-enyl-diphosphate synthase (flavodoxin) (EC 1.17.7.3). Genes: ispG (SAMN05660297_00232, A0A1H9YHD9)
  (2E)-4-hydroxy-3-methylbut-2-enyl diphosphate + oxidized [flavodoxin] + H2O + 2 H(+) = 2-C-methyl-D-erythritol 2,4-cyclic diphosphate + reduced [flavodoxin] [RHEA:43604]
Step 6 of 6: 4-hydroxy-3-methylbut-2-enyl diphosphate reductase (EC 1.17.7.4). Genes: ispH (SAMN05660297_00274, A0A1H9YLF7)
  isopentenyl diphosphate + 2 oxidized [2Fe-2S]-[ferredoxin] + H2O = (2E)-4-hydroxy-3-methylbut-2-enyl diphosphate + 2 reduced [2Fe-2S]-[ferredoxin] + 2 H(+) [RHEA:24488]
  dimethylallyl diphosphate + 2 oxidized [2Fe-2S]-[ferredoxin] + H2O = (2E)-4-hydroxy-3-methylbut-2-enyl diphosphate + 2 reduced [2Fe-2S]-[ferredoxin] + 2 H(+) [RHEA:24825]
